Protein ubiquitination in Rhagologus leucostigma

Class: Protein modification. Proteins placed by automatic annotation (unreviewed entries).

Member: non-specific serine/threonine protein kinase (EC 2.7.11.1). Genes: Dcaf1 (RHALEU_R00273, A0A7K8CFN4)
  L-seryl-[protein] + ATP = O-phospho-L-seryl-[protein] + ADP + H(+) [RHEA:17989]
  L-threonyl-[protein] + ATP = O-phospho-L-threonyl-[protein] + ADP + H(+) [RHEA:46608]
Member: small monomeric GTPase (EC 3.6.5.2). Genes: Rab40c (RHALEU_R09844, A0A7K8CCV7)
  GTP + H2O = GDP + phosphate + H(+) [RHEA:19669]
Other members. Genes: Rnf43 (RHALEU_R03573, A0A7K8BEW8), Asb10 (RHALEU_R03679, A0A7K8BFI5), Asb1 (RHALEU_R02788, A0A7K8BFI7), Klhl3 (RHALEU_R13870, A0A7K8BFV9), Dcaf13 (RHALEU_R06791, A0A7K8BFY6), Siah1 (RHALEU_R10933, A0A7K8BG79), Cblb (RHALEU_R04637, A0A7K8BGK6), Rnf20 (RHALEU_R05821, A0A7K8BGP4), Rnf182_0 (RHALEU_R11489, A0A7K8BHL5), Smurf1 (RHALEU_R00299, A0A7K8BHV5), Mylip (RHALEU_R09829, A0A7K8BIG9), Cul1 (RHALEU_R00133, A0A7K8BII9), Mkrn1_0 (RHALEU_R07047, A0A7K8BIQ9), Hectd1 (RHALEU_R00810, A0A7K8BIS2), Ube4a (RHALEU_R10567, A0A7K8BJ54), Prkn (RHALEU_R00408, A0A7K8BJ95), Smurf2 (RHALEU_R07654, A0A7K8BK12), Asb2 (RHALEU_R01570, A0A7K8BKC3), Rnf166 (RHALEU_R03930, A0A7K8BKN4), Cbll1 (RHALEU_R10497, A0A7K8BKV2), Fbxo43 (RHALEU_R14105, A0A7K8BMF4), Klhl22 (RHALEU_R03497, A0A7K8BMM5), Spsb1 (RHALEU_R11036, A0A7K8BN79), Crbn (RHALEU_R14507, A0A7K8BNL1), Tiparp (RHALEU_R06366, A0A7K8BNL6), Rad18 (RHALEU_R14510, A0A7K8BNN2), Socs2 (RHALEU_R03331, A0A7K8BPB5), Uba6 (RHALEU_R03198, A0A7K8BPF0), Rnf182_1 (RHALEU_R12830, A0A7K8BPJ0), Asb13 (RHALEU_R02817, A0A7K8BPP2), Neurl2 (RHALEU_R02295, A0A7K8BPV1), Rnf185 (RHALEU_R03161, A0A7K8BPX6), Socs5 (RHALEU_R08569, A0A7K8BQ64), Ube4b (RHALEU_R11030, A0A7K8BQB2), Anapc2 (RHALEU_R01745, A0A7K8BQB4), Kctd21 (RHALEU_R11629, A0A7K8BQU5), Dtx3l_0 (RHALEU_R04019, A0A7K8BRZ3), Klhl15 (RHALEU_R07266, A0A7K8BS85), Ubr1 (RHALEU_R06045, A0A7K8BS86), Ltn1_0 (RHALEU_R13368, A0A7K8BSC1), Asb12 (RHALEU_R02692, A0A7K8BSF4), Rnf152 (RHALEU_R01317, A0A7K8BTA5), Rnf138 (RHALEU_R07131, A0A7K8BTF8), Ltn1_1 (RHALEU_R13369, A0A7K8BTL5), March4 (RHALEU_R10457, A0A7K8BUC7), Klhl17 (RHALEU_R00903, A0A7K8BVT6), Rnf2 (RHALEU_R10099, A0A7K8BVZ2), Cul4a (RHALEU_R08196, A0A7K8BWA5), Klhl21 (RHALEU_R12728, A0A7K8BWE3), Socs6 (RHALEU_R07307, A0A7K8BWI5), Socs4 (RHALEU_R11835, A0A7K8BX15), Cul4b (RHALEU_R00592, A0A7K8BXQ3), Fbxo31 (RHALEU_R06714, A0A7K8BXV3), Fbxo5 (RHALEU_R00336, A0A7K8BXW1), Hecw1 (RHALEU_R00843, A0A7K8BYK0), Ubr2 (RHALEU_R09861, A0A7K8BZ71), Traf6 (RHALEU_R00694, A0A7K8BZS1), Ifi35_1 (RHALEU_R15560, A0A7K8BZY6), Cul3 (RHALEU_R12227, A0A7K8C074), Asb3 (RHALEU_R13042, A0A7K8C0E3), Klhl36 (RHALEU_R04517, A0A7K8C0W1), Dtx3l_1 (RHALEU_R06831, A0A7K8C1P7), Spsb4 (RHALEU_R12241, A0A7K8C1Y8), Wsb2 (RHALEU_R07341, A0A7K8C218), Fbxo25 (RHALEU_R14405, A0A7K8C251), Asb18 (RHALEU_R04150, A0A7K8C2D0), Dtx2 (RHALEU_R02329, A0A7K8C2T0), Znrf3 (RHALEU_R03398, A0A7K8C2T2), Spop (RHALEU_R07400, A0A7K8C3F1), March11 (RHALEU_R14450, A0A7K8C3G5), Asb11 (RHALEU_R09697, A0A7K8C5T0), Asb9 (RHALEU_R09691, A0A7K8C634), Anapc16 (RHALEU_R03297, A0A7K8C668), Asb8 (RHALEU_R14872, A0A7K8C6F6), Chfr (RHALEU_R03393, A0A7K8C705), Asb14 (RHALEU_R09390, A0A7K8C7M7), Prpf19 (RHALEU_R06933, A0A7K8C885), Rnf146 (RHALEU_R06432, A0A7K8C8J5), Ubac1 (RHALEU_R00033, A0A7K8C8K2), Socs1_1 (RHALEU_R05016, A0A7K8C8K4), Nedd4 (RHALEU_R11047, A0A7K8C9D9), Asb5 (RHALEU_R10782, A0A7K8C9L2), Sh3rf1 (RHALEU_R10775, A0A7K8C9V0), Nedd4l (RHALEU_R05801, A0A7K8CAA2), Trip12 (RHALEU_R11236, A0A7K8CAE8), Uhrf1 (RHALEU_R11515, A0A7K8CB93), Rnf114 (RHALEU_R11008, A0A7K8CBH2), Socs3 (RHALEU_R09143, A0A7K8CBI7), Wsb1 (RHALEU_R07880, A0A7K8CBQ4), Ddb1 (RHALEU_R06935, A0A7K8CCA7), Spsb3 (RHALEU_R14883, A0A7K8CCS0), Asb4 (RHALEU_R05442, A0A7K8CDD8), Dtx4 (RHALEU_R06953, A0A7K8CDH0), Siah3 (RHALEU_R03251, A0A7K8CDP1), Klhl25 (RHALEU_R12221, A0A7K8CE12), Asb7 (RHALEU_R12218, A0A7K8CFW9), Cish (RHALEU_R00272, A0A7K8CGG1), Fbxo32 (RHALEU_R05405, A0A7K8CGX3), Fbxo45 (RHALEU_R01605, A0A7K8CHG5), Cbl (RHALEU_R12943, A0A7K8CID8), Mib1 (RHALEU_R06336, A0A7K8CIG9), Asb6 (RHALEU_R00945, A0A7K8CJ28), Uhrf2 (RHALEU_R09959, A0A7K8CMB0)
